Glycine, serine, alanine, and threonine metabolism in Caloramator australicus RC3
Subsystem of EMBL GEMs Caloramator australicus RC3, a genome-scale metabolic model of Caloramator australicus RC3. It holds 3 reactions and 2 genes.
The model file names no subsystems; reactions are grouped by the subsystem or pathway that their identifiers have in BiGG, VMH, KEGG or MetaCyc, so a group may be only a fragment of its pathway.

1. HSDx, EC 1.1.1.3
   L-Homoserine + NAD+ ⇌ L-Aspartate 4-semialdehyde + H+ + NADH  (cytosol)

2. L-allo-Threonine Aldolase, EC 4.1.2.5
   L-Allo-threonine → Acetaldehyde + Glycine  (cytosol)
   Genes: WP_008908414.1

3. Threonine aldolase, EC 4.1.2.5
   L-Threonine → Acetaldehyde + Glycine  (cytosol)
   Genes: WP_008908414.1 or WP_008909915.1